One subsystem of EMBL GEMs Acidiphilium angustum ATCC 35903, a genome-scale metabolic model of Acidiphilium angustum ATCC 35903: 3 reactions and 6 genes.
The model file names no subsystems; reactions are grouped by the subsystem or pathway that their identifiers have in BiGG, VMH, KEGG or MetaCyc, so a group may be only a fragment of its pathway.

1. Acyl-CoA dehydrogenase (butanoyl-CoA), EC 1.3.99.2
   Crotonoyl-CoA + H+ + NADH → Butanoyl-CoA + NAD+  (cytosol)
   Genes: WP_029312903.1 or WP_029314222.1

2. Acyl-CoA dehydrogenase (hexanoyl-CoA), EC 1.3.1.44
   H+ + Trans-Hex-2-enoyl-CoA + NADH → Hexanoyl-CoA (n-C6:0CoA) + NAD+  (cytosol)
   Genes: WP_029312903.1

3. Fatty acid  CoA ligase  tetradecanoate
   ATP + CoA + Tetradecanoate (n-C14:0) → AMP + Diphosphate + Tetradecanoyl-CoA (n-C14:0CoA)  (cytosol)
   Genes: WP_029310493.1 or WP_029310948.1 or WP_029312355.1 or WP_029312632.1

Genes: WP_029312903.1, WP_029314222.1, WP_029310493.1, WP_029310948.1, WP_029312355.1, WP_029312632.1

Subsystem: Fatty Acid Degradation